Pathway: Dioxin degradation - Micromonospora carbonacea
KEGG pathway mcab00621
Organism: Micromonospora carbonacea (Prokaryotes > Bacteria > Actinomycetota > Micromonospora)
The steps and any description are KEGG's general ones. This genome's genes are matched to them by orthology.
Class: Metabolism > Xenobiotics biodegradation and metabolism

Reactions:
- 2-Hydroxy-2,4-pentadienoate => 4-Hydroxy-2-oxopentanoate. 2-Hydroxy-2,4-pentadienoate + H2O <=> 4-Hydroxy-2-oxopentanoate (R02601, EC 4.2.1.80). Catalysed by 2-keto-4-pentenoate hydratase: HXZ27_25045.
- 4-Hydroxy-2-oxopentanoate => Pyruvate + Acetaldehyde. Acetaldehyde + Pyruvate <=> 4-Hydroxy-2-oxopentanoate (R00750, EC 4.1.3.39). Catalysed by 4-hydroxy 2-oxovalerate aldolase: dmpG (HXZ27_12170).
- Acetaldehyde => Acetyl-CoA. Acetaldehyde + CoA + NAD+ <=> Acetyl-CoA + NADH + H+ (R00228, EC 1.2.1.10). Catalysed by acetaldehyde dehydrogenase: HXZ27_12175.
- gamma-Oxalocrotonate => 2-Hydroxy-2,4-pentadienoate. gamma-Oxalocrotonate <=> 2-Hydroxy-2,4-pentadienoate + CO2 (R02602, EC 4.1.1.77). Catalysed by 2-oxo-3-hexenedioate decarboxylase: HXZ27_25040.
